Organism: Cenchrus purpureus
Source: MapMan bin assignment (PLAZA 5.0)

Genes assigned to this bin (5):
GWHGAORA017961, GWHGAORA017984, GWHGAORA026345, GWHGAORA052482, GWHGAORA054610

MapMan bin: RNA processing > RNA surveillance > mRNA deadenylation-dependent decay > mRNA deadenylation > CCR4-NOT complex > deadenylase component CCR4
Identifier: 16.4.2.1.2.1
Parent bin: RNA processing > RNA surveillance > mRNA deadenylation-dependent decay > mRNA deadenylation > CCR4-NOT complex
